# External stimuli response > pathogen > defense mechanisms > WRKY33-dependent plant immunity

Organism: Lupinus albus
Source: MapMan bin assignment (PLAZA 5.0)

External stimuli response > pathogen > defense mechanisms > WRKY33-dependent plant immunity > transcription factor (WRKY33) (6):
- Lalb_Chr18g0051451
- Lalb_Chr19g0124131
- Lalb_Chr04g0251901
- Lalb_Chr10g0103641
- Lalb_Chr07g0190881
- Lalb_Chr17g0345461

External stimuli response > pathogen > defense mechanisms > WRKY33-dependent plant immunity > WRKY33-activating protein (SIB) (5):
Lalb_Chr21g0315251, Lalb_Chr19g0133001, Lalb_Chr22g0357431, Lalb_Chr24g0400351, Lalb_Chr06g0173671

Identifier: 26.9.3.3
Parent bin: External stimuli response > pathogen > defense mechanisms
Child terms with annotated genes: External stimuli response > pathogen > defense mechanisms > WRKY33-dependent plant immunity > transcription factor (WRKY33) (6); External stimuli response > pathogen > defense mechanisms > WRKY33-dependent plant immunity > WRKY33-activating protein (SIB) (5)
